Pathway: Riboflavin metabolism - Geoglobus ahangari
KEGG pathway gah00740
Organism: Geoglobus ahangari (Prokaryotes > Archaea > Methanobacteriota > Geoglobus)
The steps and any description are KEGG's general ones. This genome's genes are matched to them by orthology.
Class: Metabolism > Metabolism of cofactors and vitamins

## Riboflavin biosynthesis, fungi, GTP => riboflavin/FMN/FAD (module M00911, partly present)
1. GTP => 2,5-Diamino-6-(5-phospho-D-ribosylamino)pyrimidin-4(3H)-one. GTP + 4 H2O <=> Formate + 2,5-Diamino-6-(5-phospho-D-ribosylamino)pyrimidin-4(3H)-one + 2 Orthophosphate (R00425, EC 3.5.4.25). Catalysed by 3,4-dihydroxy 2-butanone 4-phosphate synthase / GTP cyclohydrolase II: GAH_00475.
2. 2,5-Diamino-6-(5-phospho-D-ribosylamino)pyrimidin-4(3H)-one => 2,5-Diamino-6-(5-phospho-D-ribitylamino)pyrimidin-4(3H)-one. 2,5-Diamino-6-(5-phospho-D-ribosylamino)pyrimidin-4(3H)-one + NADH + H+ <=> 2,5-Diamino-6-(5-phospho-D-ribitylamino)pyrimidin-4(3H)-one + NAD+ (R09375, EC 1.1.1.302). Catalysed by 2,5-diamino-6-(ribosylamino)-4(3H)-pyrimidinone 5'-phosphate reductase: GAH_01541. Alternatively: 2,5-Diamino-6-(5-phospho-D-ribosylamino)pyrimidin-4(3H)-one + NADPH + H+ <=> 2,5-Diamino-6-(5-phospho-D-ribitylamino)pyrimidin-4(3H)-one + NADP+ (R09376, EC 1.1.1.302). Catalysed by 2,5-diamino-6-(ribosylamino)-4(3H)-pyrimidinone 5'-phosphate reductase: GAH_01541.
3. 2,5-Diamino-6-(5-phospho-D-ribitylamino)pyrimidin-4(3H)-one => 5-Amino-6-(5'-phospho-D-ribitylamino)uracil. Reaction R09377. No gene is listed for this step.
4. 5-Amino-6-(5'-phospho-D-ribitylamino)uracil => 5-Amino-6-(1-D-ribitylamino)uracil. Reaction R07280. No gene is listed for this step.
5. New starting compound: D-Ribulose 5-phosphate => L-3,4-Dihydroxybutan-2-one 4-phosphate. D-Ribulose 5-phosphate <=> L-3,4-Dihydroxybutan-2-one 4-phosphate + Formate (R07281, EC 4.1.99.12). Catalysed by 3,4-dihydroxy 2-butanone 4-phosphate synthase: GAH_00798; 3,4-dihydroxy 2-butanone 4-phosphate synthase / GTP cyclohydrolase II: GAH_00475.
6. 5-Amino-6-(1-D-ribitylamino)uracil + L-3,4-Dihydroxybutan-2-one 4-phosphate => 6,7-Dimethyl-8-(D-ribityl)lumazine. 5-Amino-6-(1-D-ribitylamino)uracil + L-3,4-Dihydroxybutan-2-one 4-phosphate <=> 6,7-Dimethyl-8-(D-ribityl)lumazine + 2 H2O + Orthophosphate (R04457, EC 2.5.1.78). Catalysed by 6,7-dimethyl-8-ribityllumazine synthase: GAH_01029.
7. 6,7-Dimethyl-8-(D-ribityl)lumazine => Riboflavin. 2 6,7-Dimethyl-8-(D-ribityl)lumazine <=> Riboflavin + 5-Amino-6-(1-D-ribitylamino)uracil (R00066, EC 2.5.1.9). Catalysed by riboflavin synthase: GAH_01974.
8. Riboflavin => FMN. Reaction R00549. No gene is listed for this step.
9. FMN => FAD. ATP + FMN <=> Diphosphate + FAD (R00161, EC 2.7.7.2). Catalysed by FAD synthetase: GAH_01102.

## Further reactions
- Riboflavin => FMN. CTP + Riboflavin <=> CDP + FMN (R08574, EC 2.7.1.161). Catalysed by riboflavin kinase, archaea type: GAH_00799.
- Dimethylallyl phosphate + Reduced FMN => Prenylated FMNH2. Dimethylallyl phosphate + Reduced FMN <=> Prenylated FMNH2 + Orthophosphate (R11225, EC 2.5.1.129). Catalysed by flavin prenyltransferase: GAH_01570.
